Gluconeogenesis in Anoxybacillus tengchongensis

Class: Carbohydrate biosynthesis. Proteins placed by automatic annotation (unreviewed entries).

Member: glucose-6-phosphate isomerase (EC 5.3.1.9). Genes: pgi (HNQ82_002435, A0A7W9YSU6)
  alpha-D-glucose 6-phosphate = beta-D-fructose 6-phosphate [RHEA:11816]
Member: triose-phosphate isomerase (EC 5.3.1.1). Genes: tpiA (HNQ82_002521, A0A7W9YSR6)
  D-glyceraldehyde 3-phosphate = dihydroxyacetone phosphate [RHEA:18585]
Member: phosphoenolpyruvate carboxykinase (ATP) (EC 4.1.1.49). Genes: pckA (HNQ82_002545, A0A7W9YU77)
  oxaloacetate + ATP = phosphoenolpyruvate + ADP + CO2 [RHEA:18617]
Member: L-serine ammonia-lyase (EC 4.3.1.17). Genes: HNQ82_000647 (A0A7X0D9J1)
  L-serine = pyruvate + NH4(+) [RHEA:19169]
